MapMan bin: Multi-process regulation > circadian clock system > evening element regulation > Evening Complex (EC)
Species: Oryza sativa ssp. indica
Database: MapMan bin assignment (PLAZA 5.0)
Identifier: 27.1.6.3
Parent bin: Multi-process regulation > circadian clock system > evening element regulation
Child terms with annotated genes: Multi-process regulation > circadian clock system > evening element regulation > Evening Complex (EC) > component LUX (1); Multi-process regulation > circadian clock system > evening element regulation > Evening Complex (EC) > component ELF3 (1); Multi-process regulation > circadian clock system > evening element regulation > Evening Complex (EC) > component ELF4 (4)

Multi-process regulation > circadian clock system > evening element regulation > Evening Complex (EC) > component LUX (1):
- OsR498G0102775000.01

Multi-process regulation > circadian clock system > evening element regulation > Evening Complex (EC) > component ELF3 (1):
- OsR498G0611607800.01

Multi-process regulation > circadian clock system > evening element regulation > Evening Complex (EC) > component ELF4 (4):
OsR498G0815912900.01, OsR498G0306180000.01, OsR498G1120526500.01, OsR498G0815913800.01
